Carnitine metabolism in Pikeienuella piscinae

Class: Amine and polyamine metabolism. Proteins placed by automatic annotation (unreviewed entries).

Member: carnitine 3-dehydrogenase (EC 1.1.1.108). Genes: G5B40_03905 (A0A7L5BV48)
  carnitine + NAD(+) = 3-dehydrocarnitine + NADH + H(+) [RHEA:19265]
